# Protein modification > phosphorylation > atypical protein kinase (RIO)

Organism: Eucalyptus grandis
Source: MapMan bin assignment (PLAZA 5.0)

Genes assigned to this bin (2):
- LOC104456154 (serine/threonine-protein kinase rio2)
- LOC104444399 (serine/threonine-protein kinase RIO1)

Identifier: 18.4.21
Parent bin: Protein modification > phosphorylation
